Pathway: Riboflavin metabolism - Corynebacterium heidelbergense
KEGG pathway chei00740
Organism: Corynebacterium heidelbergense (Prokaryotes > Bacteria > Actinomycetota > Corynebacterium)
Projected from a reference pathway through KEGG orthologs, so not all of it need apply to this organism.
Class: Metabolism > Metabolism of cofactors and vitamins

## Riboflavin biosynthesis, plants and bacteria, GTP => riboflavin/FMN/FAD (module M00125, partly present)
(1) GTP => 2,5-Diamino-6-(5-phospho-D-ribosylamino)pyrimidin-4(3H)-one. GTP + 4 H2O <=> Formate + 2,5-Diamino-6-(5-phospho-D-ribosylamino)pyrimidin-4(3H)-one + 2 Orthophosphate (R00425, EC 3.5.4.25). Catalysed by 3,4-dihydroxy 2-butanone 4-phosphate synthase / GTP cyclohydrolase II: ribBA (CHEID_05225).
(2) 2,5-Diamino-6-(5-phospho-D-ribosylamino)pyrimidin-4(3H)-one => 5-Amino-6-(5'-phosphoribosylamino)uracil. 2,5-Diamino-6-(5-phospho-D-ribosylamino)pyrimidin-4(3H)-one + H2O <=> 5-Amino-6-(5'-phosphoribosylamino)uracil + Ammonia (R03459, EC 3.5.4.26). Catalysed by diaminohydroxyphosphoribosylaminopyrimidine deaminase / 5-amino-6-(5-phosphoribosylamino)uracil reductase: ribD (CHEID_05235).
(3) 5-Amino-6-(5'-phosphoribosylamino)uracil => 5-Amino-6-(5'-phospho-D-ribitylamino)uracil. 5-Amino-6-(5'-phospho-D-ribitylamino)uracil + NADP+ <=> 5-Amino-6-(5'-phosphoribosylamino)uracil + NADPH + H+ (R03458, EC 1.1.1.193). Catalysed by diaminohydroxyphosphoribosylaminopyrimidine deaminase / 5-amino-6-(5-phosphoribosylamino)uracil reductase: ribD.
(4) 5-Amino-6-(5'-phospho-D-ribitylamino)uracil => 5-Amino-6-(1-D-ribitylamino)uracil. Reaction R07280. No gene is listed for this step.
(5) New starting compound: D-Ribulose 5-phosphate => L-3,4-Dihydroxybutan-2-one 4-phosphate. D-Ribulose 5-phosphate <=> L-3,4-Dihydroxybutan-2-one 4-phosphate + Formate (R07281, EC 4.1.99.12). Catalysed by 3,4-dihydroxy 2-butanone 4-phosphate synthase / GTP cyclohydrolase II: ribBA.
(6) 5-Amino-6-(1-D-ribitylamino)uracil + L-3,4-Dihydroxybutan-2-one 4-phosphate => 6,7-Dimethyl-8-(D-ribityl)lumazine. 5-Amino-6-(1-D-ribitylamino)uracil + L-3,4-Dihydroxybutan-2-one 4-phosphate <=> 6,7-Dimethyl-8-(D-ribityl)lumazine + 2 H2O + Orthophosphate (R04457, EC 2.5.1.78). Catalysed by 6,7-dimethyl-8-ribityllumazine synthase: ribH (CHEID_05220).
(7) 6,7-Dimethyl-8-(D-ribityl)lumazine => Riboflavin. 2 6,7-Dimethyl-8-(D-ribityl)lumazine <=> Riboflavin + 5-Amino-6-(1-D-ribitylamino)uracil (R00066, EC 2.5.1.9). Catalysed by riboflavin synthase: ribE (CHEID_05230).
(8) Riboflavin => FMN. ATP + Riboflavin <=> ADP + FMN (R00549, EC 2.7.1.26). Catalysed by riboflavin kinase / FMN adenylyltransferase: ribF (CHEID_05880).
(9) FMN => FAD. ATP + FMN <=> Diphosphate + FAD (R00161, EC 2.7.7.2). Catalysed by riboflavin kinase / FMN adenylyltransferase: ribF.
